Target: Alg3
Organism: Rattus norvegicus (translated from human by orthology)
Evidence: text mining, prediction, high-throughput screens or automatic expansion of pathway diagrams; not curated as such by hand
Identifier: M0R7D2

Text-mined or predicted regulation:
- Ncor1 induces transcription of Alg3 [ExTRI; PMID 16712523]
- Ncor2 induces transcription of Alg3 [ExTRI; PMID 16712523]
- Noto induces transcription of Alg3 [ExTRI; PMID 10864925]
- Sp1 (Transcription factor Sp1) induces transcription of Alg3 [ExTRI; PMID 12421830]
- Transcription factors without a cited paper, each regulates transcription of Alg3: A0A8I5ZMQ8, Cebpb, Max, Mxi1, Myc, Pax5, Taf1, Yy1 [ENCODE-proximal]; Ets1, Hnf4a [PAZAR, DoRothEA confidence D]; Foxk1 [ReMap, DoRothEA confidence D]